L-kynurenine degradation in Paenibacillus baekrokdamisoli

Class: Amino-acid degradation. Proteins placed by automatic annotation (unreviewed entries).

Sub-pathway: L-alanine and anthranilate from L-kynurenine
Step 1 of 1: kynureninase (EC 3.7.1.3). Genes: kynU (Back11_02180, A0A3G9J2F8)
  L-kynurenine + H2O = anthranilate + L-alanine + H(+) [RHEA:16813]
  3-hydroxy-L-kynurenine + H2O = 3-hydroxyanthranilate + L-alanine + H(+) [RHEA:25143]
